A KEGG organism pathway
Organism: Saccharothrix sp. 6-C (Prokaryotes > Bacteria > Actinomycetota > Saccharothrix)
Projected from a reference pathway through KEGG orthologs, so not all of it need apply to this organism.
Only part of this genome's gene assignments is listed here.

## Genes
rplA (IOD16_33875): large subunit ribosomal protein L1 [K02863]
rplJ (IOD16_33865): large subunit ribosomal protein L10 [K02864]
rplK (IOD16_33880): large subunit ribosomal protein L11 [K02867]
rplN (IOD16_33685): large subunit ribosomal protein L14 [K02874]
rplO (IOD16_33640): large subunit ribosomal protein L15 [K02876]
rplP (IOD16_33700): large subunit ribosomal protein L16 [K02878]
rplQ (IOD16_33575): large subunit ribosomal protein L17 [K02879]
rplR (IOD16_33655): large subunit ribosomal protein L18 [K02881]
rplT (IOD16_26960): large subunit ribosomal protein L20 [K02887]
rplU (IOD16_03875): large subunit ribosomal protein L21 [K02888]
rplV (IOD16_33710): large subunit ribosomal protein L22 [K02890]
rplW (IOD16_33725): large subunit ribosomal protein L23 [K02892]
rplX (IOD16_33680): large subunit ribosomal protein L24 [K02895]
IOD16_00545: 50S ribosomal protein L25/general stress protein Ctc [K02897]
rpmA (IOD16_03880): large subunit ribosomal protein L27 [K02899]
rplC (IOD16_33735): large subunit ribosomal protein L3 [K02906]
rpmD (IOD16_33645): large subunit ribosomal protein L30 [K02907]
rpmF (IOD16_09580): large subunit ribosomal protein L32 [K02911]
rpmF (IOD16_29680): large subunit ribosomal protein L32 [K02911]
rpmG (IOD16_09560): large subunit ribosomal protein L33 [K02913]
rpmG (IOD16_33925): large subunit ribosomal protein L33 [K02913]
rpmH (IOD16_36605): large subunit ribosomal protein L34 [K02914]
rpmI (IOD16_26965): large subunit ribosomal protein L35 [K02916]
rpmJ (IOD16_33600): large subunit ribosomal protein L36 [K02919]
rplE (IOD16_33675): large subunit ribosomal protein L5 [K02931]
rplL (IOD16_33860): large subunit ribosomal protein L7/L12 [K02935]
rplI (IOD16_36295): large subunit ribosomal protein L9 [K02939]
rpsA (IOD16_27440): small subunit ribosomal protein S1 [K02945]
rpsK (IOD16_33590): small subunit ribosomal protein S11 [K02948]
IOD16_33760: 30S ribosomal protein S12 [K02950]
rpsM (IOD16_33595): small subunit ribosomal protein S13 [K02952]
rpsO (IOD16_28915): small subunit ribosomal protein S15 [K02956]
rpsP (IOD16_29460): small subunit ribosomal protein S16 [K02959]
rpsQ (IOD16_33690): small subunit ribosomal protein S17 [K02961]
rpsS (IOD16_33715): small subunit ribosomal protein S19 [K02965]
rpsB (IOD16_29385): small subunit ribosomal protein S2 [K02967]
rpsC (IOD16_33705): small subunit ribosomal protein S3 [K02982]
rpsD (IOD16_33585): small subunit ribosomal protein S4 [K02986]
rpsE (IOD16_33650): small subunit ribosomal protein S5 [K02988]
rpsF (IOD16_36280): small subunit ribosomal protein S6 [K02990]
rpsG (IOD16_33755): small subunit ribosomal protein S7 [K02992]
rpsH (IOD16_33665): small subunit ribosomal protein S8 [K02994]
rpsI (IOD16_33460): small subunit ribosomal protein S9 [K02996]

Name of this pathway: Ribosome - Saccharothrix sp. 6-C
KEGG pathway sacx03010
Class: Genetic Information Processing > Translation
